Pathway: Biosynthesis of vancomycin group antibiotics - Myxococcus stipitatus
KEGG pathway msd01055
Organism: Myxococcus stipitatus (Prokaryotes > Bacteria > Myxococcota > Myxococcus)
Genes are placed on KEGG's reference pathway by orthology. The organism may not use every step.
Only part of this genome's gene assignments is listed here.
Class: Metabolism > Metabolism of terpenoids and polyketides

## Reactions
* dTDP-glucose => dTDP-4-oxo-6-deoxy-D-glucose. dTDP-glucose <=> dTDP-4-oxo-6-deoxy-D-glucose + H2O (R06513, EC 4.2.1.46). Catalysed by dTDP-glucose 4,6-dehydratase: MYSTI_04467.
* 3-(4-Hydroxyphenyl)pyruvate => (S)-4-Hydroxymandelate. 3-(4-Hydroxyphenyl)pyruvate + Oxygen <=> (S)-4-Hydroxymandelate + CO2 (R06632, EC 1.13.11.46). Catalysed by 4-hydroxymandelate synthase: MYSTI_03600.
